Heme biosynthesis in Marinicauda algicola RMAR8-3

Genome GCF_017161425.1 (Alphaproteobacteria); 10 of 14 orthologous groups present.

- GlnS, Glutamyl-tRNA synthetase (COG0008; EC 6.1.1.17): JW792_RS03960 (WP_241095053.1, 466 aa), JW792_RS06430 (WP_135997483.1, 450 aa), JW792_RS16465 (WP_135994721.1, 290 aa)
  tRNA(Glu) + L-glutamate + ATP = L-glutamyl-tRNA(Glu) + AMP + diphosphate
- HemB, Delta-aminolevulinic acid dehydratase (porphobilinogen synthase) (COG0113; EC 4.2.1.24): JW792_RS05225 (WP_135996726.1, 328 aa)
  2 5-aminolevulinate = porphobilinogen + 2 H2O + H(+)
- HemC, Porphobilinogen deaminase (COG0181; EC 2.5.1.61): JW792_RS12490 (WP_241094966.1, 321 aa)
  4 porphobilinogen + H2O = hydroxymethylbilane + 4 NH4(+)
- HemD, Uroporphyrinogen-III synthase (COG1587; EC 4.2.1.75): JW792_RS12485 (WP_135995526.1, 241 aa)
  hydroxymethylbilane = uroporphyrinogen III + H2O
- HemE, Uroporphyrinogen-III decarboxylase (COG0407; EC 4.1.1.37): JW792_RS12305 (WP_135995558.1, 343 aa)
  uroporphyrinogen III + 4 H(+) = coproporphyrinogen III + 4 CO2
- HemF, Coproporphyrinogen III oxidase, oxygen-dependent (COG0408; EC 1.3.3.3): JW792_RS09950 (WP_135997157.1, 301 aa)
  coproporphyrinogen III + O2 + 2 H(+) = protoporphyrinogen IX + 2 CO2 + 2 H2O
- HemN, Coproporphyrinogen III oxidase, SAM-dependent (COG0635; EC 1.3.98.3): JW792_RS13090 (WP_135995416.1, 383 aa), JW792_RS14555 (WP_135995077.1, 454 aa)
  coproporphyrinogen III + 2 S-adenosyl-L-methionine = protoporphyrinogen IX + 2 5'-deoxyadenosine + 2 L-methionine + 2 CO2
- HemJ, Protoporphyrinogen oxidase HemJ (COG1981; EC 1.3.99.-): JW792_RS12315 (WP_135995556.1, 149 aa)
- HemH, Protoheme ferro-lyase (ferrochelatase) (COG0276; EC 4.99.1.1): JW792_RS12310 (WP_135995557.1, 353 aa)
- CysG2, Siroheme synthase (precorrin-2 oxidase/ferrochelatase domain) (COG1648; EC 1.3.1.76): JW792_RS10090 (WP_135997211.1, 469 aa)
  precorrin-2 + NAD(+) = sirohydrochlorin + NADH + 2 H(+)
Not found in this genome: HemA (COG0373), HemL (COG0001), FldA (COG0716), HemY (COG1232)
